Organism: Kalanchoe fedtschenkoi
Source: KfedtschenkoiCyc enzyme list, placed on PMN pathways by enzyme name (computationally predicted pathway/genome database)

Reaction steps:
1. L-glutamate + ATP => γ-L-glutamyl 5-phosphate + ADP (EC 2.7.2.11)
   enzyme: glutamate 5-kinase, encoded by Kaladp0035s0044, Kaladp0058s0600
2. γ-L-glutamyl 5-phosphate + NADPH + H+ => L-glutamate 5-semialdehyde + phosphate + NADP+ (EC 1.2.1.41)
   enzyme: glutamate-5-semialdehyde dehydrogenase, encoded by Kaladp0035s0044, Kaladp0058s0600
3. L-ornithine + 2-oxoglutarate => L-glutamate + L-glutamate 5-semialdehyde (EC 2.6.1.13)
   enzyme: ornithine aminotransferase, encoded by Kaladp0024s0281
4. L-glutamate 5-semialdehyde <=> H+ + H2O + (S)-1-pyrroline-5-carboxylate (spontaneous)
   follows step 2
5. (S)-1-pyrroline-5-carboxylate + NAD(P)H + 2 H+ => L-proline + NAD(P)+ (EC 1.5.1.2)
   enzyme: pyrroline-5-carboxylate reductase, encoded by Kaladp0050s0285

Genes (4): Kaladp0035s0044, Kaladp0058s0600, Kaladp0024s0281, Kaladp0050s0285

The pathway described above is: L-proline biosynthesis III

Identifier: PWY-3341
Pathway class: L-proline Biosynthesis
Evidence in the reference record: experimental
References: PMID 8022935, 1384052, 9576796, 8103048, 15032841, 12602867, 14742440

Summary (from the reference record of this pathway):
In addition to be a major constituent of proteins, proline also acts as an osmotic protectant in bacteria, plants and animals that are under osmotic stress. In Arabidopsis, proline can account for up to 20% of the free amino acid pool after salt stress[PMID 8022935]. There are two alternative routes in proline biosynthesis in higher plants: the ornithine and the glutamate pathways. It is also known that, as in plants, both ornithine and glutamate are precursors of proline biosynthesis in microorganisms and mammals. The plant glutamate pathway differs from that in bacteria and human. In bacteria and human, the conversion of glutamate to glutamate-5-semialdehyde (GSA) is catalyzed by two enzymes via two consecutive reactions, whereas, in higher plants the conversion is catalyzed by a bi-functional enzyme in a single reaction[PMID 1384052]. Many research activities have been devoted to understand the relative contributions of the two alternative pathways to the increased proline accumulations under stress. Measurement of free proline content and gene expression and enzyme activity levels from salt-stress treated plants[PMID 9576796] showed that in young Arabidopsis plants, both the ornithine and the glutamate pathways contribute to the increase of proline level during osmotic stress, whereas, in adult plants, only the glutamate pathway plays an important role in proline accumulation. The decreased ornithine aminotransferase (OAT) and increased pyrroline-5-carboxylate synthetase (P5CS) transcripts level in salt-stressed month bean plants suggested that the glutamate pathway is the major contributor in proline accumulation upon osmotic stress[PMID 8103048]. The same study also found that the glutamate pathway is upregulated under nitrogen limitation, whereas, the ornithine pathway is prominent under high nitrogen input. Studies of transcripts level of P5CS and OAT and their correlations with the free proline content in Medicago, however, suggested that both the ornithine and the glutamate pathways contribute to the osmotic stress-induced proline accumulation[PMID 15032841]. Abscisic acid (ABA) and salt stress stimulate proline biosynthesis in plants[PMID 12602867]. On the other hand, phospholipase D (PLD) was shown a negative regulator of proline biosynthesis in Arabidopsis thaliana[PMID 14742440]. The first reaction catalyzed by P5CS is the rate-limiting step. P5CS is primarily regulated at the transcriptional level[PMID 9351242].
